Murein Biosynthesis in Marinobacterium litorale DSM 23545
Subsystem of EMBL GEMs Marinobacterium litorale DSM 23545, a genome-scale metabolic model of Marinobacterium litorale DSM 23545. It holds 12 reactions and 7 genes.
The model file names no subsystems; reactions are grouped by the subsystem or pathway that their identifiers have in BiGG, VMH, KEGG or MetaCyc, so a group may be only a fragment of its pathway.

- H2O + Two linked disacharide pentapeptide and tripeptide murein units (uncrosslinked, middle of chain) -> D-Alanine + Two linked disacharide tetrapeptide and tripeptide murein units (uncrosslinked, middle of chain) in the periplasm. Murein D,D-carboxypeptidase (murein5p3p) (periplasm) (EC 3.4.16.4), encoded by WP_027854173.1 or WP_036234920.1.
- H2O + Two linked disacharide tetrapeptide and tripeptide murein units (uncrosslinked, middle of chain) -> D-Alanine + Two linked disacharide tripeptide murein units (uncrosslinked, middle of chain) in the periplasm. Murein L,D-carboxypeptidase (murein4p3p) (periplasm) (EC 3.4.17.13), no gene assigned.
- 2 Undecaprenyl-diphospho-N-acetylmuramoyl-(N-acetylglucosamine)-L-ala-D-glu-meso-2,6-diaminopimeloyl-D-ala-D-ala [cytosol] -> 2 H+ [cytosol] + 2 Undecaprenyl diphosphate [cytosol] + Two linked disacharide pentapeptide murein units (uncrosslinked, middle of chain) [periplasm]. Murein polymerizing transglycosylase, encoded by WP_027855372.1 or WP_051298788.1 or (WP_027854013.1 and WP_027855372.1) or (WP_027854013.1 and WP_051298788.1).
- Two linked disacharide pentapeptide murein units (uncrosslinked, middle of chain) -> D-Alanine + Two disacharide linked murein units, pentapeptide crosslinked tetrapeptide (A2pm->D-ala) (middle of chain) in the periplasm. Murein crosslinking transpeptidase 1A:(A2pm->D-ala) (periplasm), encoded by WP_027855372.1 or WP_027855636.1 or WP_051298788.1 or WP_084403958.1.
- H2O + Two disacharide linked murein units, pentapeptide crosslinked tetrapeptide (A2pm->D-ala) (middle of chain) -> D-Alanine + Two disacharide linked murein units, tetrapeptide corsslinked tetrapeptide (A2pm->D-ala) (middle of chain) in the periplasm. Murein D,D-carboxypeptidase (murein5px4p) (periplasm) (EC 3.4.16.4), encoded by WP_027854173.1 or WP_036234920.1.
- H2O + Two disacharide linked murein units, pentapeptide crosslinked tetrapeptide (A2pm->D-ala) (middle of chain) -> D-Alanyl-D-alanine + Two disacharide linked murein units, tripeptide crosslinked tetrapeptide (A2pm->D-ala) (middle of chain) in the periplasm. Murein L,D-carboxypeptidase (murein5px4p) (periplasm) (EC 3.4.17.13), no gene assigned.
- Two linked disacharide pentapeptide murein units (uncrosslinked, middle of chain) -> D-Alanyl-D-alanine + Two disacharide linked murein units, pentapeptide corsslinked tripeptide (A2pm->A2pm) (middle of chain) in the periplasm. Murein crosslinking transpeptidase 1B:(A2pm->A2pm) (periplasm), encoded by WP_027855372.1 or WP_051298788.1.
- H2O + Two linked disacharide pentapeptide murein units (uncrosslinked, middle of chain) -> D-Alanine + Two linked disacharide pentapeptide and tetrapeptide murein units (uncrosslinked, middle of chain) in the periplasm. Murein D,D-carboxypeptidase (murein5p5p) (periplasm) (EC 3.4.16.4), encoded by WP_027854173.1 or WP_036234920.1.
- H2O + Two linked disacharide pentapeptide and tetrapeptide murein units (uncrosslinked, middle of chain) -> D-Alanine + Two linked disacharide tetrapeptide murein units (uncrosslinked, middle of chain) in the periplasm. Murein D,D-carboxypeptidase (murein5p4p) (periplasm) (EC 3.4.16.4), encoded by WP_027854173.1 or WP_036234920.1.
- Undecaprenyl-diphospho-N-acetylmuramoyl-(N-acetylglucosamine)-L-ala-D-glu-meso-2,6-diaminopimeloyl-D-ala-D-ala [cytosol] + Two linked disacharide pentapeptide murein units (uncrosslinked, middle of chain) [periplasm] -> H+ [cytosol] + Undecaprenyl diphosphate [cytosol] + Three linked disacharide pentapeptide murein units (uncrosslinked, middle of chain) [periplasm]. Murein polymerizing transglycosylase 2 (three linked units), encoded by WP_027855372.1 or WP_051298788.1 or (WP_027854013.1 and WP_027855372.1) or (WP_027854013.1 and WP_051298788.1).
- Three linked disacharide pentapeptide murein units (uncrosslinked, middle of chain) -> 2 D-Alanine + Three disacharide linked murein units (pentapeptide crosslinked tetrapeptide (A2pm->D-ala) tetrapeptide corsslinked tetrapeptide (A2pm->D-ala)) (middle of chain) in the periplasm. Murein crosslinking transpeptidase 1A:(A2pm->D-ala) (periplasm), encoded by WP_027855372.1 or WP_027855636.1 or WP_051298788.1 or WP_084403958.1.
- H2O + Three disacharide linked murein units (pentapeptide crosslinked tetrapeptide (A2pm->D-ala) tetrapeptide corsslinked tetrapeptide (A2pm->D-ala)) (middle of chain) -> D-Alanine + Three disacharide linked murein units (tetrapeptide crosslinked tetrapeptide (A2pm->D-ala) & tetrapeptide corsslinked tetrapeptide (A2pm->D-ala)) (middle of chain) in the periplasm. Murein D,D-carboxypeptidase (murein5px4px4p) (periplasm) (EC 3.4.16.4), encoded by WP_027854173.1 or WP_036234920.1.

Genes: WP_027855372.1, WP_027855636.1, WP_051298788.1, WP_084403958.1, WP_027854173.1, WP_036234920.1, WP_027854013.1